# Chloroalkane and chloroalkene degradation - Aeoliella mucimassa
KEGG pathway amuc00625
Organism: Aeoliella mucimassa (Prokaryotes > Bacteria > Planctomycetota > Aeoliella)
Projected from a reference pathway through KEGG orthologs, so not all of it need apply to this organism.
Only part of this genome's gene assignments is listed here.
Class: Metabolism > Xenobiotics biodegradation and metabolism

Reactions
  Chloroacetaldehyde => Chloroacetic acid. Chloroacetaldehyde + NAD+ + H2O <=> Chloroacetic acid + NADH + H+ (R05286, EC 1.2.1.3). Catalysed by aldehyde dehydrogenase (NAD+): betB (Pan181_26470).
  trans-3-Chloroallyl aldehyde => trans-3-Chloroacrylic acid. trans-3-Chloroallyl aldehyde + H2O <=> trans-3-Chloroacrylic acid + 2 H+ (R05237, EC 1.2.1.3). Catalysed by aldehyde dehydrogenase (NAD+): betB.
  cis-3-Chloroallyl aldehyde => cis-3-Chloroacrylic acid. cis-3-Chloroallyl aldehyde + H2O <=> cis-3-Chloroacrylic acid + 2 H+ (R05238, EC 1.2.1.3). Catalysed by aldehyde dehydrogenase (NAD+): betB.
